A KEGG organism pathway
Organism: Gordonia iterans (Prokaryotes > Bacteria > Actinomycetota > Gordonia)
Projected from a reference pathway through KEGG orthologs, so not all of it need apply to this organism.

Reactions:
- 1-Hydroxymethylnaphthalene => 1-Naphthaldehyde. 1-Hydroxymethylnaphthalene + NAD+ <=> 1-Naphthaldehyde + NADH + H+ (R06917, EC 1.1.1.1). Catalysed by S-(hydroxymethyl)glutathione dehydrogenase / alcohol dehydrogenase: C6V83_13425; alcohol dehydrogenase, propanol-preferring: C6V83_01160.
- (2-Naphthyl)methanol => 2-Naphthaldehyde. (2-Naphthyl)methanol + NAD+ <=> 2-Naphthaldehyde + NADH + H+ (R06927, EC 1.1.1.1). Catalysed by S-(hydroxymethyl)glutathione dehydrogenase / alcohol dehydrogenase: C6V83_13425; alcohol dehydrogenase, propanol-preferring: C6V83_01160.

This pathway is Naphthalene degradation - Gordonia iterans.
KEGG pathway git00626
Class: Metabolism > Xenobiotics biodegradation and metabolism
